cinnamoyl-CoA biosynthesis

Organism: Physcomitrella patens
Source: MossCyc enzyme list, placed on PMN pathways by enzyme name (computationally predicted pathway/genome database)

Reaction steps:
1. L-phenylalanine => trans-cinnamate + ammonium (EC 4.3.1.25, 4.3.1.24; PHENYLALANINE-AMMONIA-LYASE-RXN)
   enzyme: phenylalanine ammonia-lyase, encoded by Pp3c10_21810, Pp3c13_12190, Pp3c21_7680, Pp3c21_7640, Pp3c21_7670, Pp3c20_4540, Pp3c2_30610, Pp3c25_2620, Pp3c23_4200, Pp3c2_32330, Pp3c23_17690, Pp3c11_3080, Pp3c23_4450, Pp3c2_32410, Pp3c22_17540, Pp3c14_11870, Pp3c22_17320, Pp3c18_5430, Pp3c22_17310, Pp3c1_18830, Pp3c26_14610, Pp3c26_2420, Pp3c19_13690, Pp3c17_7320, Pp3c1_18680, Pp3c7_21960, Pp3c1_18940, Pp3c7_24510, Pp3c24_13110, Pp3c3_1810, Pp3c3_8360, Pp3c13_9000
2. trans-cinnamate + coenzyme A + ATP => (E)-cinnamoyl-CoA + AMP + diphosphate (EC 6.2.1; RXN-2001)
   no enzyme is linked to this step in the database

Genes (32): Pp3c10_21810, Pp3c13_12190, Pp3c21_7680, Pp3c21_7640, Pp3c21_7670, Pp3c20_4540, Pp3c2_30610, Pp3c25_2620, Pp3c23_4200, Pp3c2_32330, Pp3c23_17690, Pp3c11_3080, Pp3c23_4450, Pp3c2_32410, Pp3c22_17540, Pp3c14_11870, Pp3c22_17320, Pp3c18_5430, Pp3c22_17310, Pp3c1_18830, Pp3c26_14610, Pp3c26_2420, Pp3c19_13690, Pp3c17_7320, Pp3c1_18680, Pp3c7_21960, Pp3c1_18940, Pp3c7_24510, Pp3c24_13110, Pp3c3_1810, Pp3c3_8360, Pp3c13_9000

Identifier: PWY-6457
Synonyms: (E)-cinnamoyl-CoA biosynthesis; trans-cinnamoyl-coenzyme A biosynthesis; cinnamoyl-CoA biosynthesis
Pathway class: Aromatic Compound Biosynthesis; Cinnamate Biosynthesis
Linked pathways: salicylate -> volatile benzenoid biosynthesis I (ester formation); benzoyl-CoA -> volatile benzenoid biosynthesis I (ester formation)
Evidence in the reference record: experimental
References: PMID 12502351, 12082112, 12511484, 19896942

Summary (from the reference record of this pathway):
General Background (E)-cinnamoyl-CoA and the closely related compound, 4-coumaroyl-CoA are important precursors to a number of compound classes, including phenylpropanoids, flavonoids, and volatile benzenoids in plants and polyketides in plants and bacteria [PMID 12502351, 19258320]. Members of these classes can play many roles, for instance as defense, signaling, pigment, and aroma compounds. About This Pathway Both (E)-cinnamoyl-CoA and 4-coumaroyl-CoA are derived from trans-cinnamate produced from L-phenylalanine by the activity of a phenylalanine ammonia lysase (PAL). Their only structural difference is the presence of a hydroxyl group in the 4-position on the benzene ring. If the hydroxyl group is added directly to trans-cinnamate, then 4-coumaroyl-CoA can be made without a (E)-cinnamoyl-CoA intermediate (see phenylpropanoid biosynthesis, initial reactions and phenylpropanoid biosynthesis). However, as shown in this pathway, trans-cinnamate can be also be a direct substrate for a CoA ligase. In some cases, the (E)-cinnamoyl-CoA generated by this enzyme may be used directly in secondary metabolic pathways (e.g. benzoate biosynthesis I (CoA-dependent, β-oxidative), pinobanksin biosynthesis), however, it may also be used to produce 4-coumaroyl-CoA through a late hydroxylation (e.g. curcuminoid biosynthesis). Although PAL has been well-characterized in plants since its initial discovery in 1961 [PMID 14458851], it wasn't until much later than an enzyme believed to be responsible for catalyzing the second step in this pathway was first identified in bacteria [PMID 12502351]. In plants, the first step in this pathway is often rate limiting, for example, in the production of flavonoids. Therefore, expression levels and activity levels of PAL are often highly regulated and changes are induced by different stresses (rev. in [PMID 17612622], ex. in [PMID 16456646]).
